AGORA2 Neisseria subflava NJ9703: Pyruvate metabolism
Organism: Neisseria subflava NJ9703
19 reactions and 23 genes.
Reactions are grouped by the subsystem they have in other AGORA2 strains.

reaction | equation | compartment | EC | gene rule | PMID
AACGLYDH: aldehyde dehydrogenase (aminoacetaldehyde, nad[c]) | Aminoacetaldehyde + H2O + NAD+ ⇌ Glycine + 2 H+ + NADH | cytoplasm | 1.2.1.3 | g.2187.peg.1097 | -
ACALD: acetaldehyde dehydrogenase (acetylating) | Acetaldehyde + CoA + NAD+ ⇌ Acetyl-CoA + H+ + NADH | cytoplasm | 1.2.1.10 | g.2187.peg.74 or g.2187.peg.982 | -
ACCOACL: Acetyl-CoA:carbon-dioxide ligase (ADP-forming) | Acetyl-CoA + Carboxybiotin-carboxyl-carrier protein → Holocarboxylase (biotin covalent bound to Lys residue of apoC) + Malonyl-CoA | cytoplasm | 6.4.1.2 | g.2187.peg.1409 and g.2187.peg.2093 | -
PTAr: phosphotransacetylase | Acetyl-CoA + phosphate ⇌ Acetyl phosphate + CoA | cytoplasm | 2.3.1.8 | g.2187.peg.1215 | -
ACKr: acetate kinase | Acetate + ATP ⇌ Acetyl phosphate + ADP | cytoplasm | 2.7.2.1 | g.2187.peg.1449 or g.2187.peg.135 | -
AKGS: 2-Oxogluterate synthase | CO2 + NADH + Succinyl-CoA → 2-Oxoglutarate + CoA + NAD+ | cytoplasm | 1.2.4.2, 1.8.1.4, 2.3.1.61 | 546268.4.peg.484 or 546268.4.peg.485 or 546268.4.peg.487 | -
ALCD19: alcohol dehydrogenase (glycerol) | D-Glyceraldehyde + H+ + NADH ⇌ Glycerol + NAD+ | cytoplasm | 1.1.1.1 | g.2187.peg.1574 or g.2187.peg.74 or g.2187.peg.982 or g.2187.peg.1468 | -
LCADi: Lactaldehyde Dehydrogenase | H2O + (S)-lactaldehyde + NAD+ → 2 H+ + L-lactate + NADH | cytoplasm | 1.2.1.22 | g.2187.peg.297 | -
L_LACD: L-Lactate dehydrogenase, irreversible | 2 Ferricytochrome c + L-lactate → 2 Ferrocytochrome C + 2 H+ + Pyruvate | cytoplasm | - | g.2187.peg.723 | -
LDH_D: D-Lactate Dehydrogenase | D-lactate + NAD+ ⇌ H+ + NADH + Pyruvate | cytoplasm | 1.1.1.28 | g.2187.peg.2086 or g.2187.peg.2017 or g.2187.peg.2017 or g.2187.peg.2086 | -
PFL: pyruvate formate lyase | CoA + Pyruvate → Acetyl-CoA + Formate | cytoplasm | 2.3.1.54 | g.2187.peg.735 or g.2187.peg.595 | -
L_LACD2: L-Lactate dehydrogenase (ubiquinone) | L-lactate + Ubiquinone-8 → Pyruvate + Ubiquinol-8 | cytoplasm | 1.1.2.3 | g.2187.peg.723 | -
L_LACD3: L-Lactate dehydrogenase (menaquinone) | L-lactate + Menaquinone 8 → Menaquinol 8 + Pyruvate | cytoplasm | 1.1.2.3 | g.2187.peg.723 | -
ME2: Malic Enzyme (NADP) | L-malate + NADP+ → CO2 + NADPH + Pyruvate | cytoplasm | 1.1.1.40 | g.2187.peg.119 | -
PPC: phosphoenolpyruvate carboxylase | CO2 + H2O + Phosphoenolpyruvate → H+ + Oxaloacetate + phosphate | cytoplasm | 4.1.1.31 | g.2187.peg.1737 | -
D_LACD: D-Lactate dehydrogenase irreversible | 2 Ferricytochrome c + D-lactate → 2 Ferrocytochrome C + 2 H+ + Pyruvate | cytoplasm | 1.1.2.4, 1.1.2.5 | g.2187.peg.2086 or g.2187.peg.2017 | -
GLYOX: Hydroxyacylglutathione Hydrolase | H2O + (R)-S-lactoylglutathionate(1-) → Reduced glutathione + H+ + D-lactate | cytoplasm | 3.1.2.6 | g.2187.peg.831 | -
LGTHL: Lactoylglutathione Lyase | Reduced glutathione + methylglyoxal → (R)-S-lactoylglutathionate(1-) | cytoplasm | 4.4.1.5 | g.2187.peg.110 | -
LDH_D2: D-lactate dehydrogenase | D-lactate + Ubiquinone-8 → Pyruvate + Ubiquinol-8 | cytoplasm | 1.1.2.4 | g.2187.peg.2017 or g.2187.peg.2086 | -

Genes: g.2187.peg.1097, g.2187.peg.74, g.2187.peg.982, g.2187.peg.1409, g.2187.peg.2093, g.2187.peg.1449, g.2187.peg.135, 546268.4.peg.484, 546268.4.peg.485, 546268.4.peg.487, g.2187.peg.1574, g.2187.peg.1468, g.2187.peg.2086, g.2187.peg.2017, g.2187.peg.831, g.2187.peg.297, g.2187.peg.110, g.2187.peg.723, g.2187.peg.119, g.2187.peg.735, g.2187.peg.595, g.2187.peg.1737, g.2187.peg.1215